A KEGG organism pathway
Organism: Polaribacter pectinis (Prokaryotes > Bacteria > Bacteroidota > Polaribacter)
The steps and any description are KEGG's general ones. This genome's genes are matched to them by orthology.
Only part of this genome's gene assignments is listed here.

[Reactions]
* OPC8-CoA => trans-2-Enoyl-OPC8-CoA. OPC8-CoA + FAD <=> trans-2-Enoyl-OPC8-CoA + FADH2 (R07888, EC 1.3.3.6). Catalysed by acyl-CoA oxidase: H9W90_04415.
* 3-Oxo-OPC8-CoA => OPC6-CoA. OPC6-CoA + Acetyl-CoA <=> CoA + 3-Oxo-OPC8-CoA (R07891, EC 2.3.1.16). Catalysed by acetyl-CoA acyltransferase: H9W90_01855.
* OPC6-CoA => trans-2-Enoyl-OPC6-CoA. OPC6-CoA + FAD <=> trans-2-Enoyl-OPC6-CoA + FADH2 (R07892, EC 1.3.3.6). Catalysed by acyl-CoA oxidase: H9W90_04415.
* 3-Oxo-OPC6-CoA => OPC4-CoA. OPC4-CoA + Acetyl-CoA <=> CoA + 3-Oxo-OPC6-CoA (R07895, EC 2.3.1.16). Catalysed by acetyl-CoA acyltransferase: H9W90_01855.
* OPC4-CoA => trans-2-Enoyl-OPC4-CoA. OPC4-CoA + FAD <=> trans-2-Enoyl-OPC4-CoA + FADH2 (R07896, EC 1.3.3.6). Catalysed by acyl-CoA oxidase: H9W90_04415.
* 3-Oxo-OPC4-CoA => (+)-7-Isojasmonic acid CoA. (+)-7-Isojasmonic acid CoA + Acetyl-CoA <=> CoA + 3-Oxo-OPC4-CoA (R07899, EC 2.3.1.16). Catalysed by acetyl-CoA acyltransferase: H9W90_01855.

Name of this pathway: alpha-Linolenic acid metabolism - Polaribacter pectinis
KEGG pathway ppec00592
Class: Metabolism > Lipid metabolism
